L-threonine biosynthesis in Sedimentitalea arenosa

Class: Amino-acid biosynthesis. Proteins placed by automatic annotation (unreviewed entries).

Sub-pathway: L-threonine from L-aspartate
Step 1 of 5: aspartate kinase (EC 2.7.2.4). Genes: JF290_07490 (A0A8J7LQX6)
  L-aspartate + ATP = 4-phospho-L-aspartate + ADP [RHEA:23776]
Step 2 of 5: aspartate-semialdehyde dehydrogenase (EC 1.2.1.11). Genes: asd (JF290_13295, A0A8J7JAX6)
  L-aspartate 4-semialdehyde + phosphate + NADP(+) = 4-phospho-L-aspartate + NADPH + H(+) [RHEA:24284]
Step 5 of 5: threonine synthase (EC 4.2.3.1). Genes: JF290_05600 (A0A8J7IT55)
  O-phospho-L-homoserine + H2O = L-threonine + phosphate [RHEA:10840]

Not placed at a step:
Other members. Genes: JF290_03350 (A0A8J7LR74)
